# Mycolic acid biosynthesis - Burkholderia ambifaria AMMD
KEGG pathway bam00074
Organism: Burkholderia ambifaria AMMD (Prokaryotes > Bacteria > Betaproteobacteria > Burkholderia)
The steps and any description are KEGG's general ones. This genome's genes are matched to them by orthology.
Class: Metabolism > Lipid metabolism

Reactions
- Malonyl-CoA + Acyl-carrier protein => Malonyl-[acyl-carrier protein]. Malonyl-CoA + Acyl-carrier protein <=> CoA + Malonyl-[acyl-carrier protein] (R01626, EC 2.3.1.39). Catalysed by [acyl-carrier-protein] S-malonyltransferase: Bamb_0998, Bamb_1153.
- Apo-[acyl-carrier protein] => Acyl-carrier protein. CoA + Apo-[acyl-carrier protein] <=> Adenosine 3',5'-bisphosphate + Acyl-carrier protein (R01625, EC 2.7.8.7). Catalysed by holo-[acyl-carrier protein] synthase: Bamb_1014.

Other genes on the map
- Bamb_1000: acyl carrier protein [K02078]
- Bamb_2811: acyl carrier protein [K02078]
- Bamb_3599: putative acyl-carrier-protein [K02078]
- Bamb_3600: phosphopantetheine-binding protein [K02078]
